# Sulfur metabolism - Leptospira mgodei
KEGG pathway lmgo00920
Organism: Leptospira mgodei (Prokaryotes > Bacteria > Spirochaetota > Leptospira)
Genes are placed on KEGG's reference pathway by orthology. The organism may not use every step.
Only part of this genome's gene assignments is listed here.
Class: Metabolism > Energy metabolism

Sulfur is an essential element for life and the metabolism of organic sulfur compounds plays an important role in the global sulfur cycle. Sulfur occurs in various oxidation states ranging from +6 in sulfate to -2 in sulfide (H2S). Sulfate reduction can occur in both an energy consuming assimilatory pathway and an energy producing dissimilatory pathway. The assimilatory pathway, which is found in a wide range of organisms, produces reduced sulfur compounds for the biosynthesis of S-containing amino acids and does not lead to direct excretion of sulfide. In the dissimilatory pathway, which is restricted to obligatory anaerobic bacterial and archaeal lineages, sulfate (or sulfur) is the terminal electron acceptor of the respiratory chain producing large quantities of inorganic sulfide. Both pathways start from the activation of sulfate by reaction with ATP to form adenylyl sulfate (APS). In the assimilatory pathway APS is converted to 3'-phosphoadenylyl sulfate (PAPS) and then reduced to sulfite, and sulfite is further reduced to sulfide by the assimilatory sulfite reductase. In the dissimilatory pathway APS is directly reduced to sulfite, and sulfite is further reduced to sulfide by the dissimilatory sulfite reductase. The capacity for oxidation of sulfur is quite widespread among bacteria and archaea, comprising phototrophs and chemolithoautotrophs. The SOX (sulfur-oxidation) system is a well-known sulfur oxidation pathway and is found in both photosynthetic and non-photosynthetic sulfur-oxidizing bacteria. Green sulfur bacteria and purple sulfur bacteria carry out anoxygenic photosynthesis with reduced sulfur compounds such as sulfide and elemental sulfur, as well as thiosulfate (in some species with the SOX system), as the electron donor for photoautotrophic growth. In some chemolithoautotrophic sulfur oxidizers (such as Thiobacillus denitrificans), it has been suggested that dissimilatory sulfur reduction enzymes operate in the reverse direction, forming a sulfur oxidation pathway from sulfite to APS and then to sulfate.

Assimilatory sulfate reduction, sulfate => H2S (module M00176, complete in this genome):
1) Sulfate <=> Adenylyl sulfate. ATP + Sulfate <=> Diphosphate + Adenylyl sulfate (R00529, EC 2.7.7.4). Catalysed by sulfate adenylyltransferase subunit 1: AB3N62_05740; sulfate adenylyltransferase subunit 2: cysD (AB3N62_05745).
2) Adenylyl sulfate => 3'-Phosphoadenylyl sulfate. ATP + Adenylyl sulfate <=> ADP + 3'-Phosphoadenylyl sulfate (R00509, EC 2.7.1.25). Catalysed by adenylylsulfate kinase: cysC (AB3N62_10070).
3) 3'-Phosphoadenylyl sulfate => Sulfite. Reaction R02021.
4) Sulfite <=> Hydrogen sulfide. Hydrogen sulfide + 3 NADP+ + 3 H2O <=> Sulfite + 3 NADPH + 3 H+ (R00858, EC 1.8.1.2). Catalysed by sulfite reductase (NADPH) flavoprotein alpha-component: AB3N62_05720.

Cysteine biosynthesis, serine => cysteine (module M00021, complete in this genome):
1) L-Serine => O-Acetyl-L-serine. L-Serine + Acetyl-CoA <=> O-Acetyl-L-serine + CoA (R00586, EC 2.3.1.30). Catalysed by serine O-acetyltransferase: cysE (AB3N62_00165).
2) O-Acetyl-L-serine + Hydrogen sulfide => L-Cysteine. O-Acetyl-L-serine + Hydrogen sulfide <=> L-Cysteine + Acetate (R00897, EC 2.5.1.47). Catalysed by cysteine synthase: AB3N62_07940.

Further reactions:
* O-Succinyl-L-homoserine + Hydrogen sulfide => Succinate + L-Homocysteine. O-Succinyl-L-homoserine + Hydrogen sulfide <=> L-Homocysteine + Succinate (R01288, EC 2.5.1.-). Catalysed by O-succinylhomoserine sulfhydrylase: AB3N62_13090.

Other genes on the map:
* cysT (AB3N62_05765): sulfate/thiosulfate transport system permease protein [K02046]

Modules complete in this genome:
* Cysteine biosynthesis, serine => cysteine (M00021)
* Assimilatory sulfate reduction, sulfate => H2S (M00176)
